MapMan bin: RNA biosynthesis > transcriptional regulation > bZIP  transcription factor superfamily > TGA transcription factor activity > transcription factor (TGA)
Species: Miscanthus sinensis
Database: MapMan bin assignment (PLAZA 5.0)
Identifier: 15.5.4.4.1
Parent bin: RNA biosynthesis > transcriptional regulation > bZIP  transcription factor superfamily > TGA transcription factor activity

Genes assigned to this bin (34):
MisinT542000, Misin18G190700, Misin17G183900, Misin19G116100, Misin06G086300, Misin03G186400, Misin19G184900, Misin16G150600, Misin05G080900, Misin04G401800, Misin18G117300, Misin06G296100, Misin04G229200, Misin09G027800, Misin01G372700, Misin07G129000, Misin03G366500, Misin05G329600, Misin08G093500, Misin14G012100, Misin07G076200, Misin03G128900, Misin16G183500, Misin10G023000, Misin12G242700,
Misin02G227100, Misin11G228900, Misin15G046200, MisinT513700, MisinT518400, Misin13G042600, Misin05G305800, Misin02G362900, MisinT424500
